Pathway: cGMP-PKG signaling pathway - Suncus etruscus (white-toothed pygmy shrew)
KEGG pathway setr04022
Organism: Suncus etruscus (white-toothed pygmy shrew) (Eukaryotes > Animals > Mammals > Eulipotyphla)
Derived from the reference map by orthology, which does not show that the pathway is active here.
Class: Environmental Information Processing > Signal transduction

Interactions and regulation (reference wiring, genes placed by orthology)
AGTR1 group (AGTR1, EDNRA, EDNRB, ADRA1A, ADRA1B, ADRA1D, ADRA2A, ADRA2B, ADRA2C) activates GNA11/126003511 [GNAQ] and GNA12/GNA13.
AGTR1 group indirectly activates TRPC6.
GNA11/126003511 [GNAQ] activates PLCB1 group (PLCB1, PLCB3, PLCB4, PLCB2).
PLCB1 group activates D-myo-Inositol 1,4,5-trisphosphate.
D-myo-Inositol 1,4,5-trisphosphate activates ITPR1/ITPR2/ITPR3.
GNA12/GNA13 indirectly activates RHOA.
RHOA activates ROCK1/ROCK2.
ROCK1/ROCK2 inhibits PPP1CA group (PPP1CA, PPP1CB, PPP1CC, PPP1R12A) by phosphorylation.
PPP1CA group inhibits MYL9 by phosphorylation.
PPP3CC group (PPP3CC, PPP3CA, PPP3CB, PPP3R2, PPP3R1, 126028224 [PPP3C]) activates NFATC1 group (NFATC1, NFATC2, NFATC3, NFATC4) by dephosphorylation.
NFATC1 group binds MEF2A group (MEF2A, MEF2B, MEF2C, MEF2D) and the complex of GATA4 + SRF.
NFATC1 group induces expression of MYH7/126001345 [MYH6_7] and TRPC6.
Calcium cation activates CALM1 group (CALM1, CALML4, CALM2, CALM3, 126001307 [CALM], 126013297 [CALM], 126013298 [CALM], 126031280 [CALM]).
CALM1 group activates MYLK4 group (MYLK4, MYLK2, MYLK, MYLK3).
MYLK4 group activates MYL9 by phosphorylation.
NPPA activates NPR1.
NPR1 activates 3',5'-Cyclic GMP.
3',5'-Cyclic GMP activates PRKG1/PRKG2, CNGA1/CNGB1 and PDE2A.
3',5'-Cyclic GMP inhibits PDE3A/PDE3B.
PRKG1/PRKG2 activates SLC8A3/SLC8A1/SLC8A2, ATP1A1 group (ATP1A1, ATP1A3, ATP1B2, ATP1B4, ATP1B1, ATP1B3, 126013955 [ATP1A], 126014313 [ATP1A]) and ATP2B2 group (ATP2B2, ATP2B3, ATP2B4, ATP2B1, 125998817 [ATP2B]).
PRKG1/PRKG2 indirectly activates PRKCE.
PRKG1/PRKG2 activates KCNMA1 group (KCNMA1, KCNMB1, KCNMB2, KCNMB3, KCNMB4, 126006916 [KCNMA3]), RGS2, GTF2I, IRAG1, PLN, CREB1 group (CREB1, ATF2, ATF4, CREB3, CREB3L2, CREB3L1, CREB3L4, CREB3L3, CREB5, ATF6B, 126006901 [ATF2]), BAD, VASP, RAF1 and PPP1CA group by phosphorylation.
PRKG1/PRKG2 inhibits TRPC6, CACNA1C group (CACNA1C, CACNA1D, CACNA1F, CACNA1S) and PLCB1 group by phosphorylation.
RGS2 indirectly inhibits GNA11/126003511 [GNAQ].
KCNMA1 group inhibits CACNA1C group.
IRAG1 inhibits ITPR1/ITPR2/ITPR3.
PLN binds ATP2A3/ATP2A1/ATP2A2.
PRKCE activates KCNJ8.
RAF1 activates MAP2K1/MAP2K2 by phosphorylation.
MAP2K1/MAP2K2 activates MAPK3/MAPK1 by phosphorylation.
NPPC activates NPR2.
NPR2 activates 3',5'-Cyclic GMP.
ADCY1 group (ADCY1, ADCY2, ADCY3, ADCY4, ADCY5, ADCY6, ADCY7, ADCY8, ADCY9) activates 3',5'-Cyclic AMP.
Hydrogen peroxide indirectly activates PRKCE.
PRKCE inhibits VDAC1 group (VDAC1, VDAC2, VDAC3, SLC25A5, SLC25A6, SLC25A31, SLC25A4, PPIF, 126027649 [VDAC2], 126003391 [VDAC3], 126024144 [VDAC3]).
INS activates INSR.
INSR activates IRS1 group (IRS1, IRS2, IRS4, 126029954 [IRS3]).
IRS1 group activates PIK3CG/PIK3R6/PIK3R5.
PIK3CG/PIK3R6/PIK3R5 activates AKT3/AKT2/AKT1.
AKT3/AKT2/AKT1 activates NOS3 by phosphorylation.
NOS3 activates Nitric oxide.
Nitric oxide activates GUCY1A1 group (GUCY1A1, GUCY1A2, GUCY1B1, 126015950 [GUCY1B]).
GUCY1A1 group activates 3',5'-Cyclic GMP.
KNG1 activates BDKRB2.
BDKRB2 activates GNAI3/GNAI2/GNAI1.
GNAI3/GNAI2/GNAI1 activates PIK3CG/PIK3R6/PIK3R5.
Adenosine activates ADORA1/ADORA3.
ADORA1/ADORA3 activates GNAI3/GNAI2/GNAI1.
OPRD1 activates GNAI3/GNAI2/GNAI1.
ADRB1/ADRB2/ADRB3 activates GNAI3/GNAI2/GNAI1.
GNAI3/GNAI2/GNAI1 activates NOS3.

Genes
MYLK4 (125995947): myosin light chain kinase family member 4 [K00907; EC 2.7.11.18]
MYLK2 (126017569): myosin light chain kinase 2, skeletal/cardiac muscle [K00907; EC 2.7.11.18]
MYLK (126026245): myosin light chain kinase, smooth muscle [K00907; EC 2.7.11.18]
MYLK3 (126028397): myosin light chain kinase 3 [K00907; EC 2.7.11.18]
ATP1A1 (125997466): sodium/potassium-transporting ATPase subunit alpha-1 [K01539; EC 7.2.2.13]
126013955: sodium/potassium-transporting ATPase subunit alpha-2 [K01539; EC 7.2.2.13]
126014313: sodium/potassium-transporting ATPase subunit alpha-2-like [K01539; EC 7.2.2.13]
ATP1A3 (126028103): sodium/potassium-transporting ATPase subunit alpha-3 [K01539; EC 7.2.2.13]
ATP1B2 (125998024): sodium/potassium-transporting ATPase subunit beta-2 [K01540]
ATP1B4 (125999530): protein ATP1B4 isoform X1 [K01540]
ATP1B1 (126013460): sodium/potassium-transporting ATPase subunit beta-1 [K01540]
ATP1B3 (126025554): sodium/potassium-transporting ATPase subunit beta-3 [K01540]
BAD (126017861): bcl2-associated agonist of cell death [K02158]
126001307: calmodulin-1-like [K02183]
CALM1 (126003621): calmodulin-1 [K02183]
126013297: calmodulin-like protein 3 [K02183]
126013298: calmodulin-4-like [K02183]
CALML4 (126015982): calmodulin-like protein 4 [K02183]
CALM2 (126023953): calmodulin-2 [K02183]
CALM3 (126028268): calmodulin-3 [K02183]
126031280: calmodulin-1-like [K02183]
GTF2I (126031211): general transcription factor II-I isoform X1 [K03121]
KNG1 (126011862): LOW QUALITY PROTEIN: kininogen-1 [K03898]
BDKRB2 (126003583): B2 bradykinin receptor [K03916]
ADRA1A (126003304): alpha-1A adrenergic receptor [K04135]
ADRA1B (126011895): alpha-1B adrenergic receptor [K04136]
ADRA1D (126017327): alpha-1D adrenergic receptor [K04137]
ADRA2A (126033623): alpha-2A adrenergic receptor isoform X1 [K04138]
ADRA2B (126024626): alpha-2B adrenergic receptor [K04139]
ADRA2C (126032391): LOW QUALITY PROTEIN: alpha-2C adrenergic receptor [K04140]
ADRB1 (125994915): beta-1 adrenergic receptor [K04141]
ADRB2 (126024759): beta-2 adrenergic receptor [K04142]
ADRB3 (126007252): LOW QUALITY PROTEIN: beta-3 adrenergic receptor [K04143]
AGTR1 (126025545): type-1 angiotensin II receptor [K04166]
EDNRA (126003741): endothelin-1 receptor [K04197]
EDNRB (126016177): endothelin receptor type B [K04198]
OPRD1 (126011195): delta-type opioid receptor [K04213]
ADORA1 (126004205): adenosine receptor A1 [K04265]
ADORA3 (125997332): adenosine receptor A3 [K04268]
GNA12 (126030440): guanine nucleotide-binding protein subunit alpha-12 [K04346]
PPP3CC (126003300): serine/threonine-protein phosphatase 2B catalytic subunit gamma isoform [K04348; EC 3.1.3.16]
PPP3CA (126027877): protein phosphatase 3 catalytic subunit alpha isoform X1 [K04348; EC 3.1.3.16]
126028224: protein phosphatase 3 catalytic subunit alpha-like [K04348; EC 3.1.3.16]
PPP3CB (126030882): serine/threonine-protein phosphatase 2B catalytic subunit beta isoform isoform X1 [K04348; EC 3.1.3.16]
RAF1 (125998044): RAF proto-oncogene serine/threonine-protein kinase isoform X1 [K04366; EC 2.7.11.1]
MAP2K1 (126021920): dual specificity mitogen-activated protein kinase kinase 1 [K04368; EC 2.7.12.2]
MAP2K2 (126029670): dual specificity mitogen-activated protein kinase kinase 2 [K04369; EC 2.7.12.2]
MAPK3 (126029893): mitogen-activated protein kinase 3 [K04371; EC 2.7.11.24]
MAPK1 (126033704): mitogen-activated protein kinase 1 [K04371; EC 2.7.11.24]
ATF4 (126006324): cyclic AMP-dependent transcription factor ATF-4 [K04374]
SRF (125996561): serum response factor [K04378]
NFATC1 (126020311): nuclear factor of activated T-cells, cytoplasmic 1 [K04446]
126006901: cyclic AMP-dependent transcription factor ATF-2 [K04450]
ATF2 (126009077): cyclic AMP-dependent transcription factor ATF-2 isoform X1 [K04450]
MEF2C (126001940): myocyte-specific enhancer factor 2C isoform X1 [K04454]
AKT3 (126013417): RAC-gamma serine/threonine-protein kinase isoform X1 [K04456; EC 2.7.11.1]
AKT2 (126028133): RAC-beta serine/threonine-protein kinase [K04456; EC 2.7.11.1]
AKT1 (126033346): RAC-alpha serine/threonine-protein kinase [K04456; EC 2.7.11.1]
RHOA (126014129): LOW QUALITY PROTEIN: transforming protein RhoA [K04513]
ROCK1 (126003668): rho-associated protein kinase 1 [K04514; EC 2.7.11.39]
INS (126019098): insulin [K04526]
INSR (126031127): insulin receptor [K04527; EC 2.7.10.1]
GNAI3 (125997317): guanine nucleotide-binding protein G(i) subunit alpha-3 [K04630]
GNAI2 (126014071): guanine nucleotide-binding protein G(i) subunit alpha-2 [K04630]
GNAI1 (126022872): guanine nucleotide-binding protein G(i) subunit alpha-1 [K04630]
126003511: guanine nucleotide-binding protein G(q) subunit alpha [K04634]
GNA11 (126030452): guanine nucleotide-binding protein subunit alpha-11 [K04635]
GNA13 (126018343): guanine nucleotide-binding protein subunit alpha-13 isoform X1 [K04639]
CACNA1C (126022196): voltage-dependent L-type calcium channel subunit alpha-1C [K04850]
CACNA1D (126013230): LOW QUALITY PROTEIN: voltage-dependent L-type calcium channel subunit alpha-1D [K04851]
CACNA1F (125999147): LOW QUALITY PROTEIN: voltage-dependent L-type calcium channel subunit alpha-1F [K04853]
CACNA1S (126004344): voltage-dependent L-type calcium channel subunit alpha-1S [K04857]
KCNMA1 (126031353): calcium-activated potassium channel subunit alpha-1 isoform X1 [K04936]
KCNMB1 (126012255): calcium-activated potassium channel subunit beta-1 [K04937]
KCNMB2 (126011462): calcium-activated potassium channel subunit beta-2 [K04938]
KCNMB3 (126011817): LOW QUALITY PROTEIN: calcium-activated potassium channel subunit beta-3 [K04939]
KCNMB4 (126021893): calcium-activated potassium channel subunit beta-4 isoform X1 [K04941]
CNGA1 (126032464): cGMP-gated cation channel alpha-1 [K04948]
CNGB1 (126028420): cyclic nucleotide-gated cation channel beta-1 [K04952]
ITPR1 (125998103): inositol 1,4,5-trisphosphate receptor type 1 isoform X1 [K04958]
ITPR2 (126022840): LOW QUALITY PROTEIN: inositol 1,4,5-trisphosphate receptor type 2 [K04959]
ITPR3 (125996360): inositol 1,4,5-trisphosphate receptor type 3 [K04960]
TRPC6 (126016033): short transient receptor potential channel 6 [K04969]
KCNJ8 (126022795): ATP-sensitive inward rectifier potassium channel 8 [K05001]
126006916: potassium channel subfamily U member 1-like [K05274]
SLC8A3 (126003977): sodium/calcium exchanger 3 isoform X1 [K05849]
SLC8A1 (126023867): sodium/calcium exchanger 1 isoform X1 [K05849]
SLC8A2 (126028196): sodium/calcium exchanger 2 [K05849]
ATP2B2 (125998033): plasma membrane calcium-transporting ATPase 2 isoform X1 [K05850; EC 7.2.2.10]
125998817: LOW QUALITY PROTEIN: plasma membrane calcium-transporting ATPase 2-like [K05850; EC 7.2.2.10]
ATP2B3 (125999420): plasma membrane calcium-transporting ATPase 3 isoform X1 [K05850; EC 7.2.2.10]
ATP2B4 (126004171): plasma membrane calcium-transporting ATPase 4 isoform X1 [K05850; EC 7.2.2.10]
ATP2B1 (126022729): plasma membrane calcium-transporting ATPase 1 isoform X1 [K05850; EC 7.2.2.10]
PLN (126006047): cardiac phospholamban [K05852]
ATP2A3 (126020656): sarcoplasmic/endoplasmic reticulum calcium ATPase 3 [K05853; EC 7.2.2.10]
ATP2A1 (126029517): sarcoplasmic/endoplasmic reticulum calcium ATPase 1 [K05853; EC 7.2.2.10]
ATP2A2 (126030555): sarcoplasmic/endoplasmic reticulum calcium ATPase 2 [K05853; EC 7.2.2.10]
PLCB1 (126017277): 1-phosphatidylinositol 4,5-bisphosphate phosphodiesterase beta-1 isoform X1 [K05858; EC 3.1.4.11]
PLCB3 (126017588): 1-phosphatidylinositol 4,5-bisphosphate phosphodiesterase beta-3 [K05858; EC 3.1.4.11]
PLCB4 (126018105): 1-phosphatidylinositol 4,5-bisphosphate phosphodiesterase beta-4 isoform X1 [K05858; EC 3.1.4.11]
PLCB2 (126024570): 1-phosphatidylinositol 4,5-bisphosphate phosphodiesterase beta-2 [K05858; EC 3.1.4.11]
VDAC1 (126027768): voltage-dependent anion-selective channel protein 1 [K05862]
SLC25A5 (125999532): ADP/ATP translocase 2 [K05863]
SLC25A6 (126000571): ADP/ATP translocase 3 [K05863]
SLC25A31 (126003777): ADP/ATP translocase 4 [K05863]
SLC25A4 (126006857): ADP/ATP translocase 1 [K05863]
CREB1 (126008959): cyclic AMP-responsive element-binding protein 1 [K05870]
PPP3R2 (126012641): calcineurin subunit B type 2 [K06268]
PPP3R1 (126024674): calcineurin subunit B type 1 [K06268]
PPP1CA (126019027): serine/threonine-protein phosphatase PP1-alpha catalytic subunit [K06269; EC 3.1.3.16]
PPP1CB (126023861): LOW QUALITY PROTEIN: serine/threonine-protein phosphatase PP1-beta catalytic subunit [K06269; EC 3.1.3.16]
PPP1CC (126031078): serine/threonine-protein phosphatase PP1-gamma catalytic subunit [K06269; EC 3.1.3.16]
PPP1R12A (126022461): protein phosphatase 1 regulatory subunit 12A [K06270]
VASP (126028574): vasodilator-stimulated phosphoprotein [K06274]
IRS2 (126015552): insulin receptor substrate 2 [K07187]
PRKG1 (125995118): cGMP-dependent protein kinase 1 [K07376; EC 2.7.11.12]
ADCY1 (126029834): adenylate cyclase type 1 [K08041; EC 4.6.1.1]
ADCY2 (126000769): adenylate cyclase type 2 [K08042; EC 4.6.1.1]
ADCY3 (126024026): adenylate cyclase type 3 [K08043; EC 4.6.1.1]
ADCY4 (126001049): adenylate cyclase type 4 [K08044; EC 4.6.1.1]
ADCY5 (126026247): adenylate cyclase type 5 [K08045; EC 4.6.1.1]
ADCY6 (126022668): adenylate cyclase type 6 [K08046; EC 4.6.1.1]
ADCY7 (126027080): adenylate cyclase type 7 [K08047; EC 4.6.1.1]
ADCY8 (125997104): adenylate cyclase type 8 isoform X1 [K08048; EC 4.6.1.1]
ADCY9 (126001221): adenylate cyclase type 9 [K08049; EC 4.6.1.1]
CREB5 (126020515): cyclic AMP-responsive element-binding protein 5 [K09047]
CREB3 (126009210): LOW QUALITY PROTEIN: cyclic AMP-responsive element-binding protein 3 [K09048]
CREB3L2 (126012179): cyclic AMP-responsive element-binding protein 3-like protein 2 [K09048]
CREB3L1 (126017927): cyclic AMP-responsive element-binding protein 3-like protein 1 [K09048]
CREB3L4 (126020129): cyclic AMP-responsive element-binding protein 3-like protein 4 [K09048]
CREB3L3 (126029685): cyclic AMP-responsive element-binding protein 3-like protein 3 [K09048]
ATF6B (125996226): cyclic AMP-dependent transcription factor ATF-6 beta [K09049]
GATA4 (126005813): transcription factor GATA-4 isoform X1 [K09183]
MEF2A (126021826): MADS-box transcription enhancer factor 2A [K09260]
MEF2B (126030306): MADS-box transcription enhancer factor 2B [K09261]
MEF2D (126020718): myocyte-specific enhancer factor 2D isoform X1 [K09262]
PPIF (126031392): peptidyl-prolyl cis-trans isomerase F, mitochondrial isoform X1 [K09565; EC 5.2.1.8]
GUCY1A1 (126003418): guanylate cyclase soluble subunit alpha-1 [K12318; EC 4.6.1.2]
GUCY1A2 (126016034): guanylate cyclase soluble subunit alpha-2 [K12318; EC 4.6.1.2]
GUCY1B1 (126003420): guanylate cyclase soluble subunit beta-1 [K12319; EC 4.6.1.2]
126015950: guanylate cyclase soluble subunit beta-2-like [K12319; EC 4.6.1.2]
NPR1 (126020789): atrial natriuretic peptide receptor 1 [K12323; EC 4.6.1.2]
NPR2 (126008796): atrial natriuretic peptide receptor 2 isoform X1 [K12324; EC 4.6.1.2]
NPPA (126011620): natriuretic peptide A [K12334]
NPPC (126002103): natriuretic peptide C [K12336]
IRAG1 (126018899): inositol 1,4,5-triphosphate receptor-associated 1 [K12337]
MYL9 (126017460): myosin regulatory light polypeptide 9 [K12755]
NOS3 (126021768): nitric oxide synthase, endothelial [K13242; EC 1.14.13.39]
PDE3B (126018893): cGMP-inhibited 3',5'-cyclic phosphodiesterase 3B [K13296; EC 3.1.4.17]
PDE5A (126027951): cGMP-specific 3',5'-cyclic phosphodiesterase [K13762; EC 3.1.4.35]
126027649: voltage-dependent anion-selective channel protein 2 [K15040]
VDAC2 (126030929): voltage-dependent anion-selective channel protein 2 [K15040]
126003391: voltage-dependent anion-selective channel protein 3 [K15041]
VDAC3 (126006491): voltage-dependent anion-selective channel protein 3 [K15041]
126024144: voltage-dependent anion-selective channel protein 3-like [K15041]
IRS1 (126001122): insulin receptor substrate 1 [K16172]
NFATC2 (126019129): nuclear factor of activated T-cells, cytoplasmic 2 [K17332]
NFATC3 (126027342): nuclear factor of activated T-cells, cytoplasmic 3 isoform X1 [K17333]
NFATC4 (126001031): nuclear factor of activated T-cells, cytoplasmic 4 isoform X1 [K17334]
ROCK2 (126024093): rho-associated protein kinase 2 [K17388; EC 2.7.11.39]
126029954: insulin receptor substrate 3 [K17445]
IRS4 (125999066): LOW QUALITY PROTEIN: insulin receptor substrate 4 [K17446]
126001345: myosin heavy chain 6/7 [K17751]
MYH7 (126001459): myosin heavy chain 6/7 [K17751]
PRKCE (126023927): protein kinase C epsilon type isoform X1 [K18050; EC 2.7.11.13]
RGS2 (126003486): regulator of G-protein signaling 2 [K18154]
PDE2A (126018133): cGMP-dependent 3',5'-cyclic phosphodiesterase [K18283; EC 3.1.4.17]
PDE3A (126022025): cGMP-inhibited 3',5'-cyclic phosphodiesterase 3A [K19021; EC 3.1.4.17]
PRKG2 (126032201): LOW QUALITY PROTEIN: cGMP-dependent protein kinase 2 [K19477; EC 2.7.11.12]
PIK3CG (126022256): phosphatidylinositol 4,5-bisphosphate 3-kinase catalytic subunit gamma isoform [K21289; EC 2.7.1.153]
PIK3R6 (125998048): phosphoinositide 3-kinase regulatory subunit 6 [K21290]
PIK3R5 (125998107): phosphoinositide 3-kinase regulatory subunit 5 [K21290]
